L-lysine biosynthesis via DAP pathway in Kurthia sibirica

Class: Amino-acid biosynthesis. Proteins placed by automatic annotation (unreviewed entries).

Sub-pathway: (S)-tetrahydrodipicolinate from L-aspartate
Step 1 of 4: aspartate kinase (EC 2.7.2.4). Genes: DEX24_04215 (A0A2U3ANP6), DEX24_03800 (A0A2U3APT1)
  L-aspartate + ATP = 4-phospho-L-aspartate + ADP [RHEA:23776]
Step 2 of 4: aspartate-semialdehyde dehydrogenase (EC 1.2.1.11). Genes: asd (DEX24_01195, A0A2U3AR67)
  L-aspartate 4-semialdehyde + phosphate + NADP(+) = 4-phospho-L-aspartate + NADPH + H(+) [RHEA:24284]
Step 3 of 4: 4-hydroxy-tetrahydrodipicolinate synthase (EC 4.3.3.7). Genes: dapA (DEX24_01200, A0A2U3AR20)
  L-aspartate 4-semialdehyde + pyruvate = (2S,4S)-4-hydroxy-2,3,4,5-tetrahydrodipicolinate + H2O + H(+) [RHEA:34171]
Step 4 of 4: 4-hydroxy-tetrahydrodipicolinate reductase (EC 1.17.1.8). Genes: dapB (DEX24_14600, A0A2U3AI67)
  (S)-2,3,4,5-tetrahydrodipicolinate + NADP(+) + H2O = (2S,4S)-4-hydroxy-2,3,4,5-tetrahydrodipicolinate + NADPH + H(+) [RHEA:35331]
  (S)-2,3,4,5-tetrahydrodipicolinate + NAD(+) + H2O = (2S,4S)-4-hydroxy-2,3,4,5-tetrahydrodipicolinate + NADH + H(+) [RHEA:35323]

Sub-pathway: DL-2,6-diaminopimelate from (S)-tetrahydrodipicolinate
Step 1 of 1: diaminopimelate dehydrogenase (EC 1.4.1.16). Genes: DEX24_05895 (A0A2U3AND6)
  meso-2,6-diaminopimelate + NADP(+) + H2O = (S)-2-amino-6-oxoheptanedioate + NH4(+) + NADPH + H(+) [RHEA:13561]

Sub-pathway: LL-2,6-diaminopimelate from (S)-tetrahydrodipicolinate (acetylase route)
Step 1 of 3: tetrahydrodipicolinate N-acetyltransferase (EC 2.3.1.89). Genes: dapD (DEX24_00160, A0A2U3AQB7)
  (S)-2,3,4,5-tetrahydrodipicolinate + acetyl-CoA + H2O = L-2-acetamido-6-oxoheptanedioate + CoA [RHEA:13085]

Sub-pathway: DL-2,6-diaminopimelate from LL-2,6-diaminopimelate
Step 1 of 1: diaminopimelate epimerase (EC 5.1.1.7). Genes: dapF (DEX24_03240, A0A2U3APD1)
  (2S,6S)-2,6-diaminopimelate = meso-2,6-diaminopimelate [RHEA:15393]

Sub-pathway: L-lysine from DL-2,6-diaminopimelate
Step 1 of 1: diaminopimelate decarboxylase (EC 4.1.1.20). Genes: lysA (DEX24_01570, A0A2U3AR26)
  meso-2,6-diaminopimelate + H(+) = L-lysine + CO2 [RHEA:15101]
